EMBL GEMs Thiothrix eikelboomii ATCC 49788: Glutamate metabolism
Organism: Thiothrix eikelboomii ATCC 49788
4 reactions and 6 genes.
The model file names no subsystems; reactions are grouped by the subsystem or pathway that their identifiers have in BiGG, VMH, KEGG or MetaCyc, so a group may be only a fragment of its pathway.

reaction | equation | compartment | EC | gene rule | PMID
Glutamine synthetase | ATP + L-Glutamate + Ammonium → ADP + L-Glutamine + H+ + Phosphate | cytosol | 6.3.1.2 | WP_078920807.1 or WP_078920851.1 | -
Glutamate synthase (NADPH) | 2-Oxoglutarate + L-Glutamine + H+ + NADPH → 2 L-Glutamate + NADP+ | cytosol | 1.4.1.13 | WP_078922599.1 and WP_078923071.1 | -
Glutamate Decarboxylase | L-Glutamate + H+ → 4-Aminobutanoate + CO2 | cytosol | 4.1.1.15 | WP_078923411.1 | -
Glutamate dehydrogenase  NAD | L-Glutamate + H2O + NAD+ → 2-Oxoglutarate + H+ + NADH + Ammonium | cytosol | 1.4.1.4 | WP_078922734.1 | -